Pathway: Pentose and glucuronate interconversions - Pygoscelis adeliae (Adelie penguin)
KEGG pathway padl00040
Organism: Pygoscelis adeliae (Adelie penguin) (Eukaryotes > Animals > Birds > other Neoaves)
Genes are placed on KEGG's reference pathway by orthology. The organism may not use every step.
Only part of this genome's gene assignments is listed here.
Class: Metabolism > Carbohydrate metabolism

Glucuronate pathway (uronate pathway) (module M00014, complete in this genome)
1. UDP-glucose <=> UDP-glucuronate. UDP-glucose + H2O + 2 NAD+ <=> UDP-glucuronate + 2 NADH + 2 H+ (R00286, EC 1.1.1.22). Catalysed by UDPglucose 6-dehydrogenase: UGDH (103924011).
2. UDP-glucuronate <=> beta-D-Glucuronoside. UDP-glucuronate + ROH <=> UDP + beta-D-Glucuronoside (R01383, EC 2.4.1.17). Catalysed by glucuronosyltransferase: 103914166, 103914224, 103916423, 103923450.
3. beta-D-Glucuronoside => D-Glucuronate. H2O + beta-D-Glucuronoside <=> D-Glucuronate + Alcohol (R01478, EC 3.2.1.31). Catalysed by beta-glucuronidase: GUSB (103925609); klotho: KL (103920180).
4. D-Glucuronate <=> L-Gulonate. L-Gulonate + NADP+ <=> D-Glucuronate + NADPH + H+ (R01481, EC 1.1.1.2). Catalysed by alcohol dehydrogenase (NADP+): AKR1A1 (103919132).
5. L-Gulonate <=> 3-Dehydro-L-gulonate. L-Gulonate + NAD+ <=> 3-Dehydro-L-gulonate + NADH + H+ (R02640, EC 1.1.1.45). Catalysed by L-gulonate 3-dehydrogenase: CRYL1 (103920202).
6. 3-Dehydro-L-gulonate <=> L-Xylulose. Reaction R01905.
7. L-Xylulose <=> Xylitol. Xylitol + NADP+ <=> L-Xylulose + NADPH + H+ (R01904, EC 1.1.1.10). Catalysed by L-xylulose reductase: DCXR (103917467).
8. Xylitol <=> D-Xylulose. Xylitol + NAD+ <=> D-Xylulose + NADH + H+ (R01896, EC 1.1.1.14). Catalysed by L-iditol 2-dehydrogenase: SORD (103916813).
9. D-Xylulose <=> D-Xylulose 5-phosphate. ATP + D-Xylulose <=> ADP + D-Xylulose 5-phosphate (R01639, EC 2.7.1.17). Catalysed by xylulokinase: XYLB (103915642).

Further reactions
* D-Glucose 1-phosphate => UDP-glucose. UTP + D-Glucose 1-phosphate <=> Diphosphate + UDP-glucose (R00289, EC 2.7.7.9). Catalysed by UTP--glucose-1-phosphate uridylyltransferase: UGP2 (103919578).
* Xylitol <=> D-Xylose. Xylitol + NADP+ <=> D-Xylose + NADPH + H+ (R01431, EC 1.1.1.21). Catalysed by aldehyde reductase: 103924353, 103924490, 103924491.
* D-Ribulose 5-phosphate <=> D-Xylulose 5-phosphate (R01529, EC 5.1.3.1). Catalysed by ribulose-phosphate 3-epimerase: RPE (103921651).
* D-Ribulose <=> D-Ribulose 5-phosphate. ATP + D-Ribulose <=> ADP + D-Ribulose 5-phosphate (R01526, EC 2.7.1.47). Catalysed by D-ribulokinase: FGGY (103913322).
* L-Arabitol <=> L-Arabinose. L-Arabitol + NAD+ <=> L-Arabinose + NADH + H+ (R01758, EC 1.1.1.21). Catalysed by aldehyde reductase: 103924353, 103924490, 103924491.
* L-Arabitol <=> L-Arabinose. L-Arabitol + NADP+ <=> L-Arabinose + NADPH + H+ (R01759, EC 1.1.1.21). Catalysed by aldehyde reductase: 103924353, 103924490, 103924491.
* D-Ribitol 5-phosphate <=> CDP-ribitol. CTP + D-Ribitol 5-phosphate <=> Diphosphate + CDP-ribitol (R02921, EC 2.7.7.40). Catalysed by D-ribitol-5-phosphate cytidylyltransferase: CRPPA (103918707).

Modules complete in this genome
* Ascorbate biosynthesis, animals, glucose-1P => ascorbate (M00129)
* Glucuronate pathway (uronate pathway) (M00014)
